# Arabinogalactan biosynthesis - Mycobacterium - Streptomyces longhuiensis
KEGG pathway slon00572
Organism: Streptomyces longhuiensis (Prokaryotes > Bacteria > Actinomycetota > Streptomyces)
Projected from a reference pathway through KEGG orthologs, so not all of it need apply to this organism.
Class: Metabolism > Glycan biosynthesis and metabolism

[Reactions]
Decaprenol phosphate + UDP-N-acetyl-D-glucosamine => GlcNAc-pyrophosphoryldecaprenol. UDP-N-acetyl-D-glucosamine + Decaprenol phosphate <=> UMP + GlcNAc-pyrophosphoryldecaprenol (R12075, EC 2.7.8.35). Catalysed by UDP-GlcNAc:undecaprenyl-phosphate/decaprenyl-phosphate GlcNAc-1-phosphate transferase: LGI35_29445.
AGP + Trehalose monomycolate => mAGP. Trehalose monomycolate + AGP <=> alpha,alpha-Trehalose + mAGP (R13278, EC 2.3.1.-). Catalysed by diacylglycerol O-acyltransferase / trehalose O-mycolyltransferase / mycolyltransferase Ag85: LGI35_41540.
